Organism: Caenorhabditis briggsae. Proteins placed by automatic annotation (unreviewed entries).

Sub-pathway: (S)-3-hydroxy-3-methylglutaryl-CoA from 3-isovaleryl-CoA
Step 1 of 3: isovaleryl-CoA dehydrogenase (EC 1.3.8.4); short-chain acyl-CoA dehydrogenase (EC 1.3.8.1). Genes: ivd-1 (CBG19978, A8XWV1)
  3-methylbutanoyl-CoA + oxidized [electron-transfer flavoprotein] + H(+) = 3-methylbut-2-enoyl-CoA + reduced [electron-transfer flavoprotein] [RHEA:12276]
  pentanoyl-CoA + oxidized [electron-transfer flavoprotein] + H(+) = (2E)-pentenoyl-CoA + reduced [electron-transfer flavoprotein] [RHEA:43456]
  hexanoyl-CoA + oxidized [electron-transfer flavoprotein] + H(+) = (2E)-hexenoyl-CoA + reduced [electron-transfer flavoprotein] [RHEA:43464]
  butanoyl-CoA + oxidized [electron-transfer flavoprotein] + H(+) = (2E)-butenoyl-CoA + reduced [electron-transfer flavoprotein] [RHEA:24004]
Step 2 of 3: methylcrotonoyl-CoA carboxylase (EC 6.4.1.4). Genes: CBG06810 (A8X346)
  3-methylbut-2-enoyl-CoA + hydrogencarbonate + ATP = 3-methyl-(2E)-glutaconyl-CoA + ADP + phosphate + H(+) [RHEA:13589]

Pathway: L-leucine degradation (amino-acid degradation) in Caenorhabditis briggsae.
